NADH repair

Organism: Zea mays CML247
Source: MaizeGDB_E2P2_CML247 E2P2 pathway table (computationally predicted pathway/genome database)

Identifier: PWY-6938
Pathway class: Generation of Precursor Metabolites and Energy
Evidence in the reference record: computational

Summary (from the reference record of this pathway):
Studies in the 1950's have shown that glyceraldehyde 3-phosphate dehydrogenase slowly catalyzes the formation of a hydrated form of NADH, called NADHX, from NADH [PMID 13174589]. The equilibrium of this hydration reaction is in favor (100/1) of the hydrated form [PMID 3061454], making the reaction virtually irreversible. In addition, NADHX can be formed spontaneously from NADH under slightly acidic conditions.

NADHX and NADPHX are inhibitors of several dehydrogenases [PMID 9851831] and it is thus important to eliminate them. This is achieved by the enzyme ATP-dependent NAD(P)H-hydrate dehydratase which has been originally described from yeast [Meinhart56]. Upon identification of the yeast enzyme it was found that homologs are found in the overwhelming majority of eukaryotes and prokaryotes. The human and yeast enzymes also accept (S)-NADPHX, with higher maximal activity [PMID 21994945].

Since both (R)-NADHX and (S)-NADHX are formed, but ATP-dependent NAD(P)H-hydrate dehydratase can only accept the S-form, the R form needs to be epimerized to the S-form before it can converted back to NADH. This is achieved by the enzyme NADHX epimerase [PMID 21994945].

While the two enzymes are encoded by two different genes in yeast and humans, in Escherichia coli a single bifunctional protein (encoded by the YjeF gene) is responsible for catalyzing both reactions. However, that protein differs from the eukaryotic proteins by using ADP rather than ATP to drive the dehydration reaction [PMID 21994945].

Reaction steps:
1. NADH + H2O => (R)-NADHX (RXN-12754; spontaneous)
2. (R)-NADHX => (S)-NADHX (EC 5.1.99.6; RXN-12752)
   enzyme: NAD(P)H-hydrate epimerase, encoded by Zm00023ab028980
3. NADH + H2O => (S)-NADHX (RXN-12753; spontaneous)
4. ATP + (S)-NADHX => H+ + phosphate + NADH + ADP (EC 4.2.1.93; 4.2.1.93-RXN)
   enzyme: ATP-dependent NAD(P)H-hydrate dehydratase, encoded by Zm00023ab173200
   follows step 2

Genes (2): Zm00023ab028980, Zm00023ab173200
